Reactions with no subsystem in Fucus serratus (part 3 of 14)
Subsystem of 16bestgem Fucus serratus MALE, a genome-scale metabolic model of Fucus serratus. It holds 1062 reactions and 4190 genes.

reaction | equation | compartment | EC | gene rule | PMID
RXN-12455: Dus1p | a uracil17 in tRNA + NAD(P)H + H+ -> a 5,6-dihydrouracil17 in tRNA + NAD(P)+ | cytosol | - | (F_serratus_M_contig461_13949_1) or (F_serratus_M_contig153_3652_1) or (F_serratus_M_contig326_10475_1) or (F_serratus_M_contig1014_242_1) or (F_serratus_M_contig21_6458_1) or (F_serratus_M_contig153_3652_1 and F_serratus_M_contig1014_242_1) or (F_serratus_M_contig40_12437_1) | -
RXN-12456: Dus2p | a uracil20 in tRNA + NAD(P)H + H+ -> a 5,6-dihydrouracil20 in tRNA + NAD(P)+ | cytosol | - | (F_serratus_M_contig490_14581_1) or (F_serratus_M_contig153_3652_1) or (F_serratus_M_contig1014_242_1) | -
RXN-12457: Dus3p | a uracil47 in tRNA + NAD(P)H + H+ -> a 5,6-dihydrouracil47 in tRNA + NAD(P)+ | cytosol | - | (F_serratus_M_contig6474_17417_1 and F_serratus_M_contig1485_3333_1) or (F_serratus_M_contig841_19803_1) or (F_serratus_M_contig670_17736_1) or (F_serratus_M_contig670_17736_1 and F_serratus_M_contig1499_3421_1) | -
RXN-12475: Dus4p | H+ + a uracil20a in tRNA + NAD(P)H -> a 5,6-dihydrouracil20a in tRNA + NAD(P)+ | cytosol | - | F_serratus_M_contig461_13949_1 | -
RXN-12476: Dus4p | a uracil20b in tRNA + NAD(P)H + H+ -> a 5,6-dihydrouracil20b in tRNA + NAD(P)+ | cytosol | - | F_serratus_M_contig461_13949_1 | -
RXN-13162: Squalene synthase | 2 (2E,6E)-farnesyl diphosphate + NAD(P)H + H+ -> squalene + 2 diphosphate + NAD(P)+ | cytosol | - | (F_serratus_M_contig1625_4138_1) or (F_serratus_M_contig46_13913_1) | -
RXN-18345 | biliverdin-IX β + NAD(P)H + H+ -> bilirubin-IX β + NAD(P)+ | cytosol | - | F_serratus_M_contig13_2203_1 | -
RXN66-546 | (3R,5S)-3-hydroxy-1-pyrroline-5-carboxylate + 2 H+ + NAD(P)H -> trans-4-hydroxy-L-proline + NAD(P)+ | cytosol | - | (F_serratus_M_contig109_821_1) or (F_serratus_M_contig374_11840_1) or (F_serratus_M_contig712_18335_1) | -
RXN-21228: citrate synthase | glycolyl-CoA + H2O + oxaloacetate -> 1,2-dihydroxypropane-1,2,3-tricarboxylate + CoA + H+ | cytosol | - | F_serratus_M_contig5_14778_1 | -
RXN-18092 | glutathione + glycyl-glycine -> γ-L-glutamyl-glycylglycine + L-cysteinylglycine | cytosol | - | F_serratus_M_contig1458_3233_1 | -
RXN-18402 | 2-(glutathion-S-yl)-hydroquinone + glutathione -> hydroquinone + glutathione disulfide | cytosol | - | (F_serratus_M_contig1510_3533_1) or (F_serratus_M_contig947_20806_1) | -
RXN-19611 | glutathione + 2,2-dichloroacetate -> S-(2-chlorocarboxymethyl)-glutathione + chloride + H+ | cytosol | - | (F_serratus_M_contig2_5899_1 and F_serratus_M_contig441_13449_1 and F_serratus_M_contig2_5897_1 and F_serratus_M_contig441_13451_1 and F_serratus_M_contig2_5898_1 and F_serratus_M_contig2_5902_1 and F_serratus_M_contig5828_16301_1 and F_serratus_M_contig2_5900_1 and F_serratus_M_contig989_21170_1 and F_serratus_M_contig441_13456_1 and F_serratus_M_contig441_13457_1 and F_serratus_M_contig989_21169_1 and F_serratus_M_contig3230_10412_1 and F_serratus_M_contig4037_12542_1) or (F_serratus_M_contig5379_15486_1 and F_serratus_M_contig3248_10442_1) or (F_serratus_M_contig782_19069_1) or (F_serratus_M_contig2741_8813_1 and F_serratus_M_contig4444_13535_1 and F_serratus_M_contig5565_15836_1 and F_serratus_M_contig8083_19483_1) or (F_serratus_M_contig4515_13735_1 and F_serratus_M_contig379_11924_1 and F_serratus_M_contig247_7864_1 and F_serratus_M_contig379_11923_1 and F_serratus_M_contig379_11922_1 and F_serratus_M_contig379_11925_1 and F_serratus_M_contig379_11921_1) or (F_serratus_M_contig418_12918_1 and F_serratus_M_contig418_12920_1) or (F_serratus_M_contig1435_3116_1) or (F_serratus_M_contig255_8188_1) or (F_serratus_M_contig396_12308_1) or (F_serratus_M_contig1132_1177_1) or (F_serratus_M_contig1090_839_1) or (F_serratus_M_contig97_21033_1) or (F_serratus_M_contig191_5497_1 and F_serratus_M_contig3361_10770_1) or (F_serratus_M_contig65_17459_1) or (F_serratus_M_contig255_8207_1 and F_serratus_M_contig5431_15592_1) or (F_serratus_M_contig1227_1735_1) or (F_serratus_M_contig126_1951_1) or (F_serratus_M_contig418_12920_1) or (F_serratus_M_contig512_15040_1) or (F_serratus_M_contig669_17687_1) or (F_serratus_M_contig418_12918_1) or (F_serratus_M_contig2_5897_1 and F_serratus_M_contig2_5898_1 and F_serratus_M_contig2_5902_1 and F_serratus_M_contig5828_16301_1 and F_serratus_M_contig441_13457_1 and F_serratus_M_contig4037_12542_1) or (F_serratus_M_contig2_5899_1 and F_serratus_M_contig2_5900_1 and F_serratus_M_contig441_13456_1 and F_serratus_M_contig3230_10412_1) or (F_serratus_M_contig3553_11394_1 and F_serratus_M_contig3867_12112_1) or (F_serratus_M_contig441_13456_1 and F_serratus_M_contig441_13457_1 and F_serratus_M_contig441_13451_1 and F_serratus_M_contig2_5902_1 and F_serratus_M_contig989_21170_1 and F_serratus_M_contig379_11923_1 and F_serratus_M_contig2_5900_1 and F_serratus_M_contig441_13449_1 and F_serratus_M_contig2_5898_1 and F_serratus_M_contig4515_13735_1 and F_serratus_M_contig5828_16301_1 and F_serratus_M_contig247_7864_1 and F_serratus_M_contig3230_10412_1 and F_serratus_M_contig4037_12542_1 and F_serratus_M_contig379_11921_1 and F_serratus_M_contig2_5899_1 and F_serratus_M_contig2_5897_1 and F_serratus_M_contig379_11924_1 and F_serratus_M_contig989_21169_1 and F_serratus_M_contig379_11922_1 and F_serratus_M_contig379_11925_1) or (F_serratus_M_contig396_12308_1 and F_serratus_M_contig4444_13535_1 and F_serratus_M_contig5565_15836_1 and F_serratus_M_contig8083_19483_1 and F_serratus_M_contig2741_8813_1) or (F_serratus_M_contig4424_13490_1 and F_serratus_M_contig7536_18801_1 and F_serratus_M_contig687_17933_1 and F_serratus_M_contig1748_4727_1 and F_serratus_M_contig1498_3415_1 and F_serratus_M_contig2902_9396_1) or (F_serratus_M_contig1510_3533_1) or (F_serratus_M_contig78_19050_1) or (F_serratus_M_contig191_5497_1 and F_serratus_M_contig3361_10770_1 and F_serratus_M_contig3361_10769_1) or (F_serratus_M_contig2741_8813_1 and F_serratus_M_contig4444_13535_1 and F_serratus_M_contig8083_19483_1) or (F_serratus_M_contig241_7677_1) or (F_serratus_M_contig633_17218_1) or (F_serratus_M_contig947_20806_1) | -
3.6.3.11-RXN: chloride transmembrane transporter | chloride [cytosol] + H2O [cytosol] + ATP [cytosol] -> chloride [extracellular] + phosphate [cytosol] + H+ [cytosol] + ADP [cytosol] | several | - | (F_serratus_M_contig569_16043_1) or (F_serratus_M_contig164_4233_1) or (F_serratus_M_contig236_7473_1) or (F_serratus_M_contig70_18199_1) or (F_serratus_M_contig3663_11653_1) or (F_serratus_M_contig2327_7315_1) or (F_serratus_M_contig871_20081_1) or (F_serratus_M_contig937_20735_1) or (F_serratus_M_contig251_8014_1 and F_serratus_M_contig2053_6260_1 and F_serratus_M_contig156_3754_1) or (F_serratus_M_contig350_11223_1) or (F_serratus_M_contig26_8367_1) or (F_serratus_M_contig153_3659_1) or (F_serratus_M_contig450_13695_1) or (F_serratus_M_contig416_12841_1) or (F_serratus_M_contig542_15550_1 and F_serratus_M_contig542_15549_1) or (F_serratus_M_contig73_18526_1) or (F_serratus_M_contig193_5595_1) or (F_serratus_M_contig299_9658_1) or (F_serratus_M_contig350_11225_1) or (F_serratus_M_contig152_3572_1 and F_serratus_M_contig152_3573_1) or (F_serratus_M_contig58_16255_1) or (F_serratus_M_contig1090_839_1) or (F_serratus_M_contig3383_10849_1) or (F_serratus_M_contig474_14230_1) or (F_serratus_M_contig2128_6579_1) | -
3.6.3.49-RXN: intracellularly ATP-gated chloride channel | chloride [cytosol] + ATP [cytosol] + H2O [cytosol] <-> chloride [extracellular] + ADP [cytosol] + phosphate [cytosol] + H+ [cytosol] | several | - | (F_serratus_M_contig236_7473_1) or (F_serratus_M_contig474_14230_1) or (F_serratus_M_contig2128_6579_1) | -
CHLORIDE-PEROXIDASE-RXN: CPO | an organic molecule + chloride + hydrogen peroxide + H+ -> an organochlorine compound + 2 H2O | cytosol | - | F_serratus_M_contig517_15136_1 | -
RXN-19612 | S-(2-chlorocarboxymethyl)-glutathione + H2O -> chloride + glyoxylate + glutathione + H+ | cytosol | - | - | -
RXN-19629: protein-disulfide reductase (glutathione) | 2 glutathione + S-sulfo-L-cysteine -> glutathione disulfide + L-cysteine + sulfite + H+ | cytosol | - | F_serratus_M_contig1109_1017_1 | -
RXN-8315 | H+ + sulfite <-> hydrogensulfite | cytosol | - | - | -
RXN-20693 | 2 glutathione + an organic hydroperoxide -> glutathione disulfide + H2O + an alcohol | cytosol | - | (F_serratus_M_contig109_824_1) or (F_serratus_M_contig107_676_1) or (F_serratus_M_contig796_19258_1) or (F_serratus_M_contig370_11760_1) or (F_serratus_M_contig461_13942_1) or (F_serratus_M_contig5185_15178_1) or (F_serratus_M_contig2480_7908_1 and F_serratus_M_contig3627_11570_1) or (F_serratus_M_contig474_14232_1) or (F_serratus_M_contig474_14232_1 and F_serratus_M_contig461_13942_1 and F_serratus_M_contig107_676_1) or (F_serratus_M_contig5_14793_1) or (F_serratus_M_contig1338_2509_1) or (F_serratus_M_contig474_14232_1 and F_serratus_M_contig107_676_1) or (F_serratus_M_contig5260_15306_1 and F_serratus_M_contig3307_10613_1) or (F_serratus_M_contig5260_15305_1 and F_serratus_M_contig5260_15306_1 and F_serratus_M_contig981_21119_1 and F_serratus_M_contig3307_10613_1) or (F_serratus_M_contig213_6605_1) or (F_serratus_M_contig3794_11936_1) or (F_serratus_M_contig5260_15306_1 and F_serratus_M_contig5260_15305_1 and F_serratus_M_contig3307_10613_1 and F_serratus_M_contig1338_2509_1 and F_serratus_M_contig981_21119_1) | -
RXN0-7010 | glutathione + 6-(glutathion-S-yl)-2-methylhydroquinone -> toluquinol + glutathione disulfide | cytosol | - | (F_serratus_M_contig1510_3533_1) or (F_serratus_M_contig947_20806_1) | -
TECH1REDHAL-RXN: rxn03702 | 2,3,5,6-tetrachlorohydroquinone + 2 glutathione -> 2,3,6-trichlorohydroquinone + chloride + glutathione disulfide | cytosol | - | (F_serratus_M_contig1510_3533_1) or (F_serratus_M_contig947_20806_1) | -
TECH2REDHAL-RXN: rxn03703 | 2,3,6-trichlorohydroquinone + 2 glutathione -> 2,6-dichlorohydroquinone + chloride + glutathione disulfide + H+ | cytosol | - | (F_serratus_M_contig1510_3533_1) or (F_serratus_M_contig947_20806_1) | -
2.1.1.145-RXN: trans-aconitate 3-methyltransferase | S-adenosyl-L-methionine + trans-aconitate -> (E)-2-(methoxycarbonylmethyl)butenedioate + S-adenosyl-L-homocysteine | cytosol | - | F_serratus_M_contig2302_7265_1 and F_serratus_M_contig258_8312_1 | -
2.1.1.34-RXN: S-adenosyl-L-methionine:tRNA (guanosine18-2'-O)-methyltransferase | S-adenosyl-L-methionine + a guanosine18 in tRNA -> S-adenosyl-L-homocysteine + a 2'-O-methylguanosine18 in tRNA + H+ | cytosol | - | (F_serratus_M_contig26_8351_1) or (F_serratus_M_contig251_8011_1) or (F_serratus_M_contig632_17181_1) or (F_serratus_M_contig712_18333_1 and F_serratus_M_contig1676_4387_1) or (F_serratus_M_contig607_16779_1) | -
2.1.1.60-RXN: S-adenosyl-L-methionine:calmodulin-L-lysine 6-N-methyltransferase | S-adenosyl-L-methionine + a [calmodulin] L-lysine -> a [calmodulin] N6-methyl-L-lysine + S-adenosyl-L-homocysteine + 2 H+ | cytosol | - | (F_serratus_M_contig3373_10806_1 and F_serratus_M_contig2461_7827_1 and F_serratus_M_contig2461_7828_1 and F_serratus_M_contig2461_7824_1 and F_serratus_M_contig2461_7829_1) or (F_serratus_M_contig2461_7829_1) or (F_serratus_M_contig2461_7824_1 and F_serratus_M_contig3373_10806_1 and F_serratus_M_contig2461_7827_1) or (F_serratus_M_contig2461_7828_1) or (F_serratus_M_contig2461_7828_1 and F_serratus_M_contig2461_7824_1 and F_serratus_M_contig3373_10806_1 and F_serratus_M_contig2461_7827_1) or (F_serratus_M_contig2461_7824_1 and F_serratus_M_contig2461_7827_1) or (F_serratus_M_contig3373_10806_1) | -
2.1.1.62-RXN: mRNA (2'-O-methyladenosine-N6-)-methyltransferase | S-adenosyl-L-methionine + a 5'-(N7-methyl 5'-triphosphoguanosine)-(2'-O-methyladenosine)-[mRNA] -> a 5'-(N7-methyl 5'-triphosphoguanosine)-(N6,2'-O-dimethyladenosine)-[mRNA] + S-adenosyl-L-homocysteine + H+ | cytosol | - | (F_serratus_M_contig163_4162_1) or (F_serratus_M_contig757_18830_1) or (F_serratus_M_contig191_5490_1) or (F_serratus_M_contig5111_15024_1 and F_serratus_M_contig161_4036_1 and F_serratus_M_contig161_4035_1 and F_serratus_M_contig5111_15025_1 and F_serratus_M_contig5111_15023_1) or (F_serratus_M_contig147_3276_1) | -
2.1.1.77-RXN: D-aspartyl/L-isoaspartyl methyltransferase | S-adenosyl-L-methionine + a [protein]-L-β-isoaspartate -> S-adenosyl-L-homocysteine + a protein L-β-isoaspartate α-methyl ester | cytosol | - | (F_serratus_M_contig251_8020_1) or (F_serratus_M_contig1045_463_1) or (F_serratus_M_contig3867_12114_1 and F_serratus_M_contig3553_11396_1) | -
2.3.1.97-RXN: Tetradecanoyl-CoA:glycylpeptide N-tetradecanoyltransferase | myristoyl-CoA + an N-terminal glycyl-[protein] -> an N-terminal N-myristoyl-glycyl-[protein] + CoA + H+ | cytosol | - | F_serratus_M_contig16_3977_1 | -
2.4.1.198-RXN | UDP-N-acetyl-α-D-glucosamine + a 1-phosphatidyl-1D-myo-inositol -> a 6-(N-acetyl-α-D-glucosaminyl)-1-phosphatidyl-1D-myo-inositol + UDP + H+ | cytosol | - | (F_serratus_M_contig532_15398_1) or (F_serratus_M_contig160_3988_1) or (F_serratus_M_contig2197_6819_1) or (F_serratus_M_contig1610_4066_1) or (F_serratus_M_contig133_2456_1) | -
3.1.1.69-RXN: 6-(N-acetyl-alpha-D-glucosaminyl)-1-phosphatidyl-1D-myo-inositol acetylhydrolase | a 6-(N-acetyl-α-D-glucosaminyl)-1-phosphatidyl-1D-myo-inositol + H2O -> acetate + 6-(α-D-glucosaminyl)-1-phosphatidyl-1D-myo-inositol | cytosol | - | F_serratus_M_contig150_3486_1 | -
RXN-22319 | acetic acid <-> H+ + acetate | cytosol | - | - | -
3.1.4.47-RXN: 6-(alpha-D-glucosaminyl)-1-phosphatidyl-1D-myo-inositol | 6-(α-D-glucosaminyl)-1-phosphatidyl-1D-myo-inositol -> 6-(α-D-glucosaminyl)-1D-myo-inositol 1,2-cyclic phosphate + a 1,2-diacyl-sn-glycerol | cytosol | - | F_serratus_M_contig268_8603_1 | -
2.3.1.158-RXN: PDAT | a 1,2-diacyl-sn-glycerol + a phospholipid -> a lysophospholipid + a triacyl-sn-glycerol | cytosol | - | (F_serratus_M_contig544_15606_1 and F_serratus_M_contig544_15608_1 and F_serratus_M_contig544_15611_1) or (F_serratus_M_contig544_15607_1 and F_serratus_M_contig544_15609_1) or (F_serratus_M_contig544_15606_1 and F_serratus_M_contig544_15608_1 and F_serratus_M_contig854_19940_1 and F_serratus_M_contig556_15825_1 and F_serratus_M_contig544_15611_1 and F_serratus_M_contig544_15607_1 and F_serratus_M_contig556_15826_1 and F_serratus_M_contig556_15824_1 and F_serratus_M_contig544_15609_1 and F_serratus_M_contig556_15828_1 and F_serratus_M_contig854_19941_1 and F_serratus_M_contig854_19942_1) or (F_serratus_M_contig7_18118_1) or (F_serratus_M_contig544_15609_1) or (F_serratus_M_contig544_15607_1) | -
2.7.8.27-RXN: SM synthase | a ceramide + a phosphatidylcholine <-> a sphingomyelin + a 1,2-diacyl-sn-glycerol | cytosol | - | F_serratus_M_contig644_17368_1 | -
SPHINGOMYELIN-PHOSPHODIESTERASE-RXN: neutral sphingomyelinase | a sphingomyelin + H2O -> a ceramide + phosphocholine + H+ | cytosol | - | (F_serratus_M_contig67_17709_1) or (F_serratus_M_contig396_12293_1) | -
2.4.1.207-RXN: endo-xyloglucan transferase | a donor xyloglucan + an acceptor xyloglucan <-> a donor Xyloglucan with cleaved xyloglucanyl segment + an acceptor xyloglucan with xyloglucanyl segment | cytosol | - | (F_serratus_M_contig1750_4768_1) or (F_serratus_M_contig2959_9565_1) or (F_serratus_M_contig1750_4766_1) or (F_serratus_M_contig1750_4766_1 and F_serratus_M_contig1750_4768_1 and F_serratus_M_contig2959_9565_1) or (F_serratus_M_contig1750_4766_1 and F_serratus_M_contig1750_4768_1) | -
2.4.1.229-RXN: Skp1-HyPro GlcNAc-transferase | UDP-N-acetyl-α-D-glucosamine + a [protein]-trans-4-hydroxy-L-proline -> a protein-O-(N-acetyl-D-glucosaminyl)-trans-4-hydroxy-L-proline + UDP + H+ | cytosol | - | (F_serratus_M_contig117_1405_1 and F_serratus_M_contig5_14802_1) or (F_serratus_M_contig4494_13639_1) or (F_serratus_M_contig4337_13303_1 and F_serratus_M_contig2449_7789_1) or (F_serratus_M_contig5_14802_1) or (F_serratus_M_contig117_1405_1) or (F_serratus_M_contig309_9997_1 and F_serratus_M_contig6997_18105_1) | -
2.4.1.244-RXN: N-acetyl-beta-glucosaminyl-glycoprotein 4-beta-N-acetylgalactosaminyltransferase | UDP-N-acetyl-α-D-galactosamine + an N-acetyl-β-D-glucosaminyl-R <-> N-acetyl-β-D-galactosaminyl-(1->4)-N-acetyl-β-D-glucosaminyl-[protein] + H+ + UDP | cytosol | - | (F_serratus_M_contig1491_3383_1 and F_serratus_M_contig371_11787_1 and F_serratus_M_contig371_11788_1) or (F_serratus_M_contig1491_3383_1 and F_serratus_M_contig371_11787_1) or (F_serratus_M_contig2845_9156_1 and F_serratus_M_contig1063_621_1) | -
2.4.1.45-RXN: 2-hydroxyacylsphingosine 1-beta-galactosyltransferase | UDP-α-D-galactose + a 2-(2-hydroxyacyl)sphingosine -> a 1-(β-D-galactosyl)-2-(2-hydroxyacyl)sphingosine + H+ + UDP | cytosol | - | (F_serratus_M_contig396_12306_1 and F_serratus_M_contig396_12307_1) or (F_serratus_M_contig841_19802_1) or (F_serratus_M_contig396_12306_1) | -
2.4.1.94-RXN: N-acetylglucosaminyltransferase I | UDP-N-acetyl-α-D-glucosamine + a [protein]-L-asparagine <-> a [protein]-N4-(N-acetyl-β-D-glucosaminyl)-L-asparagine + UDP + H+ | cytosol | - | (F_serratus_M_contig129_2136_1) or (F_serratus_M_contig355_11376_1) or (F_serratus_M_contig365_11617_1) or (F_serratus_M_contig619_16984_1) or (F_serratus_M_contig104_415_1) or (F_serratus_M_contig243_7745_1) or (F_serratus_M_contig248_7887_1) or (F_serratus_M_contig2358_7453_1) or (F_serratus_M_contig192_5530_1) or (F_serratus_M_contig3005_9761_1) or (F_serratus_M_contig168_4399_1) | -
3.5.1.52-RXN: Jack-bean glycopeptidase | a [protein]-N4-(N-acetyl-β-D-glucosaminyl)-L-asparagine + H2O -> N-acetyl-β-glucosaminylamine + a [protein]-L-aspartate + H+ | cytosol | - | (F_serratus_M_contig173_4643_1 and F_serratus_M_contig173_4642_1) or (F_serratus_M_contig1308_2309_1) or (F_serratus_M_contig90_20398_1) or (F_serratus_M_contig90_20398_1 and F_serratus_M_contig173_4643_1 and F_serratus_M_contig173_4642_1) or (F_serratus_M_contig9_20374_1) | -
2.7.11.10-RXN | ATP + an IκB protein <-> ADP + a phosphorylated IκB protein | cytosol | - | (F_serratus_M_contig1478_3299_1 and F_serratus_M_contig5554_15813_1 and F_serratus_M_contig5750_16150_1 and F_serratus_M_contig132_2393_1) or (F_serratus_M_contig1478_3299_1 and F_serratus_M_contig5554_15813_1) or (F_serratus_M_contig132_2393_1) or (F_serratus_M_contig6742_17766_1) or (F_serratus_M_contig121_1644_1) or (F_serratus_M_contig1478_3299_1 and F_serratus_M_contig5554_15813_1 and F_serratus_M_contig5750_16150_1) or (F_serratus_M_contig436_13346_1) or (F_serratus_M_contig606_16751_1) or (F_serratus_M_contig91_20494_1) | -
2.7.11.14-RXN: ATP:rhodopsin phosphotransferase | ATP + a rhodopsin <-> a phosphorhodopsin + ADP | cytosol | - | F_serratus_M_contig71_18288_1 | -
2.7.11.15-RXN: ADRBK1 | ATP + a β-adrenergic receptor <-> ADP + a phosphorylated β-adrenergic receptor | cytosol | - | (F_serratus_M_contig71_18288_1) or (F_serratus_M_contig1312_2338_1) | -
2.7.11.16-RXN: ATP:[G-protein-coupled receptor] phosphotransferase | ATP + a G protein-coupled receptor <-> ADP + a phosphorylated G protein-coupled receptor | cytosol | - | (F_serratus_M_contig71_18288_1) or (F_serratus_M_contig272_8753_1) or (F_serratus_M_contig587_16370_1) or (F_serratus_M_contig587_16370_1 and F_serratus_M_contig272_8753_1) | -
2.7.11.18-RXN: ATP:myosin-light-chain O-phosphotransferase | ATP + a [myosin light-chain] L-serine <-> a [myosin light-chain] L-serine phosphate + ADP + H+ | cytosol | - | (F_serratus_M_contig11_921_1 and F_serratus_M_contig51_14992_1 and F_serratus_M_contig51_14993_1) or (F_serratus_M_contig793_19236_1) or (F_serratus_M_contig492_14618_1) or (F_serratus_M_contig990_21210_1) or (F_serratus_M_contig1810_5017_1) or (F_serratus_M_contig692_18016_1 and F_serratus_M_contig3584_11451_1) or (F_serratus_M_contig258_8296_1 and F_serratus_M_contig346_11075_1 and F_serratus_M_contig849_19880_1 and F_serratus_M_contig1517_3556_1 and F_serratus_M_contig346_11074_1 and F_serratus_M_contig3807_11974_1 and F_serratus_M_contig3584_11451_1 and F_serratus_M_contig692_18016_1 and F_serratus_M_contig849_19879_1 and F_serratus_M_contig1411_2985_1 and F_serratus_M_contig1700_4534_1 and F_serratus_M_contig849_19881_1) | -
2.7.11.19-RXN: ATP:phosphorylase-b phosphotransferase | a phosphorylase b + 2 ATP <-> a phosphorylase a + 2 ADP | cytosol | - | (F_serratus_M_contig1240_1847_1) or (F_serratus_M_contig513_15064_1) or (F_serratus_M_contig194_5627_1) | -
2.7.11.20-RXN: ATP:[elongation factor 2] phosphotransferase | ATP + elongation factor 2 <-> ADP + phosphorylated elongation-factor 2 | cytosol | - | (F_serratus_M_contig195_5689_1) or (F_serratus_M_contig97_21031_1) or (F_serratus_M_contig1140_1230_1 and F_serratus_M_contig216_6699_1 and F_serratus_M_contig6270_17111_1 and F_serratus_M_contig216_6697_1 and F_serratus_M_contig482_14410_1 and F_serratus_M_contig216_6702_1 and F_serratus_M_contig216_6700_1 and F_serratus_M_contig482_14408_1 and F_serratus_M_contig216_6703_1 and F_serratus_M_contig216_6698_1 and F_serratus_M_contig5428_15570_1 and F_serratus_M_contig482_14409_1 and F_serratus_M_contig3113_10100_1) or (F_serratus_M_contig450_13698_1) | -
2.7.11.24-RXN: 2.7.11.13-RXN | ATP + a protein containing an (L-serine/L-threonine)-L-proline motif -> ADP + a protein containing a phosphorylated (L-serine/L-threonine)-L-proline motif + H+ | cytosol | - | (F_serratus_M_contig153_3653_1) or (F_serratus_M_contig2397_7599_1 and F_serratus_M_contig91_20515_1) or (F_serratus_M_contig247_7855_1) or (F_serratus_M_contig831_19707_1) or (F_serratus_M_contig1478_3299_1 and F_serratus_M_contig5554_15813_1) or (F_serratus_M_contig97_21006_1) or (F_serratus_M_contig97_21004_1) or (F_serratus_M_contig436_13346_1) or (F_serratus_M_contig63_17148_1) or (F_serratus_M_contig476_14280_1) or (F_serratus_M_contig1435_3112_1) or (F_serratus_M_contig121_1644_1) or (F_serratus_M_contig132_2393_1) or (F_serratus_M_contig831_19708_1 and F_serratus_M_contig831_19707_1) or (F_serratus_M_contig6742_17766_1) or (F_serratus_M_contig2397_7599_1) or (F_serratus_M_contig733_18553_1) or (F_serratus_M_contig91_20494_1) or (F_serratus_M_contig91_20515_1) or (F_serratus_M_contig1872_5355_1) or (F_serratus_M_contig97_21004_1 and F_serratus_M_contig63_17148_1) or (F_serratus_M_contig1478_3299_1 and F_serratus_M_contig5554_15813_1 and F_serratus_M_contig5750_16150_1 and F_serratus_M_contig132_2393_1) or (F_serratus_M_contig641_17329_1) or (F_serratus_M_contig2397_7599_1 and F_serratus_M_contig91_20515_1 and F_serratus_M_contig1435_3112_1 and F_serratus_M_contig103_331_1) or (F_serratus_M_contig786_19127_1) or (F_serratus_M_contig2064_6311_1) or (F_serratus_M_contig1844_5198_1) or (F_serratus_M_contig103_331_1) or (F_serratus_M_contig887_20247_1) or (F_serratus_M_contig1478_3299_1 and F_serratus_M_contig5554_15813_1 and F_serratus_M_contig5750_16150_1) or (F_serratus_M_contig3632_11584_1 and F_serratus_M_contig6352_17255_1 and F_serratus_M_contig1511_3542_1 and F_serratus_M_contig2377_7538_1) or (F_serratus_M_contig2_5923_1) | -
2.7.11.25-RXN | ATP + a [MAP kinase kinase]-(L-serine/L-threonine) -> ADP + a [MAP kinase kinase] (L-serine/L-threonine) phosphate + H+ | cytosol | - | (F_serratus_M_contig1478_3299_1 and F_serratus_M_contig5554_15813_1 and F_serratus_M_contig5750_16150_1 and F_serratus_M_contig132_2393_1) or (F_serratus_M_contig41_12681_1) or (F_serratus_M_contig41_12680_1) or (F_serratus_M_contig853_19930_1) or (F_serratus_M_contig1536_3677_1 and F_serratus_M_contig1270_2017_1 and F_serratus_M_contig1270_2016_1) or (F_serratus_M_contig10_67_1) or (F_serratus_M_contig527_15313_1) or (F_serratus_M_contig532_15400_1) or (F_serratus_M_contig130_2239_1) or (F_serratus_M_contig6_16623_1) or (F_serratus_M_contig6742_17766_1) or (F_serratus_M_contig48_14376_1) or (F_serratus_M_contig845_19825_1) or (F_serratus_M_contig132_2393_1) or (F_serratus_M_contig758_18834_1) or (F_serratus_M_contig121_1644_1) or (F_serratus_M_contig1478_3299_1 and F_serratus_M_contig5554_15813_1) or (F_serratus_M_contig126_1953_1 and F_serratus_M_contig126_1955_1) or (F_serratus_M_contig1122_1126_1) or (F_serratus_M_contig126_1953_1 and F_serratus_M_contig126_1954_1 and F_serratus_M_contig126_1955_1) or (F_serratus_M_contig1478_3299_1 and F_serratus_M_contig5554_15813_1 and F_serratus_M_contig5750_16150_1) or (F_serratus_M_contig436_13346_1) or (F_serratus_M_contig527_15314_1) or (F_serratus_M_contig758_18833_1) or (F_serratus_M_contig532_15400_1 and F_serratus_M_contig10_67_1 and F_serratus_M_contig6_16623_1 and F_serratus_M_contig130_2239_1) or (F_serratus_M_contig29_9311_1) or (F_serratus_M_contig91_20494_1) | -
2.7.11.30-RXN | ATP + a [receptor protein] Ser/Thr -> ADP + a [receptor protein] (L-serine/L-threonine) phosphate + H+ | cytosol | - | (F_serratus_M_contig1478_3299_1 and F_serratus_M_contig5554_15813_1 and F_serratus_M_contig5750_16150_1 and F_serratus_M_contig132_2393_1) or (F_serratus_M_contig1303_2284_1) or (F_serratus_M_contig866_20025_1) or (F_serratus_M_contig356_11409_1) or (F_serratus_M_contig2168_6739_1) or (F_serratus_M_contig1478_3299_1 and F_serratus_M_contig5554_15813_1) or (F_serratus_M_contig6742_17766_1) or (F_serratus_M_contig121_1644_1) or (F_serratus_M_contig1122_1126_1) or (F_serratus_M_contig132_2393_1) or (F_serratus_M_contig1478_3299_1 and F_serratus_M_contig5554_15813_1 and F_serratus_M_contig5750_16150_1) or (F_serratus_M_contig436_13346_1) or (F_serratus_M_contig91_20494_1) | -
2.7.11.4-RXN: ATP:[3-methyl-2-oxobutanoate dehydrogenase (acetyl-transferring)] phosphotransferase | ATP + a branched-chain 2-keto acid dehydrogenase <-> ADP + a phosphorylated branched-chain 2-keto acid dehydrogenase | cytosol | - | F_serratus_M_contig157_3801_1 | -
2.7.11.7-RXN: myosin heavy chain kinase | a myosin heavy chain + ATP <-> a myosin-heavy chain-phosphate + ADP | cytosol | - | (F_serratus_M_contig693_18033_1) or (F_serratus_M_contig1827_5104_1) or (F_serratus_M_contig80_19400_1) or (F_serratus_M_contig7582_18838_1 and F_serratus_M_contig255_8210_1) or (F_serratus_M_contig195_5689_1) or (F_serratus_M_contig80_19400_1 and F_serratus_M_contig271_8714_1 and F_serratus_M_contig4911_14604_1) or (F_serratus_M_contig1596_3949_1 and F_serratus_M_contig12_1536_1) | -
2.7.11.8-RXN | Fas-activated serine/threonine protein + ATP <-> Fas-activated serine/threonine phosphoprotein + ADP | cytosol | - | (F_serratus_M_contig1478_3299_1 and F_serratus_M_contig5554_15813_1) or (F_serratus_M_contig436_13346_1) or (F_serratus_M_contig121_1644_1) or (F_serratus_M_contig132_2393_1) or (F_serratus_M_contig6742_17766_1) or (F_serratus_M_contig91_20494_1) or (F_serratus_M_contig1478_3299_1 and F_serratus_M_contig5554_15813_1 and F_serratus_M_contig5750_16150_1 and F_serratus_M_contig132_2393_1) or (F_serratus_M_contig1478_3299_1 and F_serratus_M_contig5554_15813_1 and F_serratus_M_contig5750_16150_1) | -
2.7.11.9-RXN | Goodpasture antigen-binding protein + ATP <-> Goodpasture antigen-binding phosphoprotein + ADP | cytosol | - | (F_serratus_M_contig1478_3299_1 and F_serratus_M_contig5554_15813_1 and F_serratus_M_contig5750_16150_1 and F_serratus_M_contig132_2393_1) or (F_serratus_M_contig1478_3299_1 and F_serratus_M_contig5554_15813_1 and F_serratus_M_contig5750_16150_1) or (F_serratus_M_contig436_13346_1) or (F_serratus_M_contig132_2393_1) or (F_serratus_M_contig121_1644_1) or (F_serratus_M_contig1478_3299_1 and F_serratus_M_contig5554_15813_1) or (F_serratus_M_contig6742_17766_1) or (F_serratus_M_contig91_20494_1) | -
2.7.12.1-RXN: 2.7.11.13-RXN | ATP + a [protein]-L-serine -> ADP + a [protein]-O-phospho-L-serine + H+ | cytosol | - | (F_serratus_M_contig1481_3329_1 and F_serratus_M_contig739_18642_1) or (F_serratus_M_contig587_16370_1 and F_serratus_M_contig272_8753_1) or (F_serratus_M_contig1312_2338_1) or (F_serratus_M_contig660_17590_1) or (F_serratus_M_contig4306_13226_1 and F_serratus_M_contig421_13001_1) or (F_serratus_M_contig853_19935_1) or (F_serratus_M_contig839_19765_1) or (F_serratus_M_contig230_7253_1) or (F_serratus_M_contig86_19987_1) or (F_serratus_M_contig597_16534_1) or (F_serratus_M_contig418_12914_1) or (F_serratus_M_contig400_12467_1) or (F_serratus_M_contig1442_3150_1 and F_serratus_M_contig111_1052_1) or (F_serratus_M_contig846_19832_1) or (F_serratus_M_contig556_15832_1) or (F_serratus_M_contig9_20347_1) or (F_serratus_M_contig1444_3161_1 and F_serratus_M_contig3120_10124_1 and F_serratus_M_contig1211_1674_1) or (F_serratus_M_contig1937_5614_1) or (F_serratus_M_contig61_16825_1) or (F_serratus_M_contig1303_2284_1) or (F_serratus_M_contig1478_3299_1 and F_serratus_M_contig5554_15813_1 and F_serratus_M_contig5750_16150_1) or (F_serratus_M_contig28_8953_1) or (F_serratus_M_contig436_13346_1) | -
2.7.12.2-RXN: MAP kinase kinase | ATP + a [mitogen-activated protein kinase]-L-threonine <-> a [mitogen-activated protein kinase] L-threonine phosphate + ADP + H+ | cytosol | - | (F_serratus_M_contig247_7855_1) or (F_serratus_M_contig2064_6311_1) or (F_serratus_M_contig1706_4544_1) or (F_serratus_M_contig14_2894_1) or (F_serratus_M_contig1706_4545_1) or (F_serratus_M_contig169_4461_1) or (F_serratus_M_contig1706_4545_1 and F_serratus_M_contig1706_4544_1) or (F_serratus_M_contig1844_5198_1) or (F_serratus_M_contig1122_1126_1) or (F_serratus_M_contig1600_3998_1) or (F_serratus_M_contig887_20247_1) | -
2.7.4.10-RXN: GTP:AMP phosphotransferase | a nucleoside triphosphate + AMP <-> a nucleoside diphosphate + ADP | cytosol | - | (F_serratus_M_contig1444_3162_1) or (F_serratus_M_contig90_20394_1) | -
2.7.7.8-RXN | a single-stranded RNA + phosphate <-> a single-stranded RNA + a nucleoside diphosphate | cytosol | - | (F_serratus_M_contig624_17089_1) or (F_serratus_M_contig5840_16316_1 and F_serratus_M_contig5840_16317_1 and F_serratus_M_contig157_3804_1 and F_serratus_M_contig157_3803_1 and F_serratus_M_contig5840_16315_1) or (F_serratus_M_contig539_15511_1 and F_serratus_M_contig312_10111_1) or (F_serratus_M_contig5840_16316_1 and F_serratus_M_contig539_15511_1 and F_serratus_M_contig5840_16317_1 and F_serratus_M_contig157_3804_1 and F_serratus_M_contig157_3803_1 and F_serratus_M_contig312_10111_1 and F_serratus_M_contig5840_16315_1) or (F_serratus_M_contig5840_16315_1 and F_serratus_M_contig5840_16317_1 and F_serratus_M_contig157_3804_1) or (F_serratus_M_contig157_3803_1 and F_serratus_M_contig5840_16316_1) | -
NUCLEOSIDE-DIPHOSPHATASE-RXN: ATP pyrophosphohydrolase | a nucleoside diphosphate + H2O -> a nucleoside 5'-monophosphate + phosphate + H+ | cytosol | - | (F_serratus_M_contig171_4560_1 and F_serratus_M_contig4031_12536_1) or (F_serratus_M_contig1433_3103_1) or (F_serratus_M_contig962_20951_1) or (F_serratus_M_contig989_21160_1) or (F_serratus_M_contig105_516_1) | -
RXN-6222: NDP-glucose:D-fructose 2-alpha-D-glucosyltransferase | a nucleoside diphosphate-glucose + D-fructofuranose <-> a nucleoside diphosphate + sucrose + H+ | cytosol | - | (F_serratus_M_contig262_8423_1) or (F_serratus_M_contig85_19898_1) | -
2.4.1.125-RXN | sucrose + a (1→6)-α-D-glucan <-> D-fructofuranose + a (1→6)-α-D-glucan | cytosol | - | F_serratus_M_contig1097_886_1 | -
2.7.7.11-RXN: UTP:xylose-1-phosphate uridylyltransferase | H+ + α-D-xylose 1-phosphate + UTP <-> UDP-α-D-xylose + diphosphate | cytosol | - | F_serratus_M_contig1361_2661_1 | -
2.7.7.64-RXN: UTP-monosaccharide-1-phosphate uridylyltransferase | UTP + a sugar 1-phosphate + H+ <-> diphosphate + a UDP-sugar | cytosol | - | (F_serratus_M_contig1371_2731_1) or (F_serratus_M_contig591_16459_1) or (F_serratus_M_contig634_17244_1) or (F_serratus_M_contig1361_2661_1) or (F_serratus_M_contig5_14773_1) or (F_serratus_M_contig1361_2661_1 and F_serratus_M_contig1371_2731_1) or (F_serratus_M_contig2622_8437_1) or (F_serratus_M_contig206_6287_1) | -
UDPSUGARHYDRO-RXN: UDP-sugar diphosphatase | a UDP-sugar + H2O -> UMP + an α-D-aldose 1-phosphate + 2 H+ | cytosol | - | F_serratus_M_contig98_21092_1 | -
2.7.8.17-RXN: UDP-N-acetylglucosamine-lysosomal-enzyme N-acetylglucosaminephosphotransferase | UDP-N-acetyl-α-D-glucosamine + an α-D-Man-(1→2)-α-D-Man-(1→2)-α-D-Man-(1→3)-[α-D-Man-(1→2)-α-D-Man-(1→3)-[α-D-Man-(1→6)]-α-D-Man-(1→6)]-β-D-Man-(1→4)-β-D-GlcNAc-(1→4)-α-D-GlcNAc-L-asparaginyl-[lysosomal protein] -> an α-D-GlcNAc-(phospho)-6-α-D-Man-(1→2)-α-D-Man-(1→2)-α-D-Man-(1→3)-[α-D-Man-(1→2)-α-D-Man-(1→3)-[α-D-Man-(1→6)]-α-D-Man-(1→6)]-β-D-Man-(1→4)-β-D-GlcNAc-(1→4)-α-D-GlcNAc-L-asparaginyl-[lysosomal protein] + UMP + H+ | cytosol | - | (F_serratus_M_contig613_16884_1) or (F_serratus_M_contig154_3684_1) | -
3.1.4.45-RXN: 2-acetamido-2-deoxy-alpha-D-glucose 1-phosphodiester acetamidodeoxyglucohydrolase | an α-D-GlcNAc-(phospho)-6-α-D-Man-(1→2)-α-D-Man-(1→2)-α-D-Man-(1→3)-[α-D-Man-(1→2)-α-D-Man-(1→3)-[α-D-Man-(1→6)]-α-D-Man-(1→6)]-β-D-Man-(1→4)-β-D-GlcNAc-(1→4)-α-D-GlcNAc-L-asparaginyl-[lysosomal protein] + H2O -> a 3-phospho-α-D-Man-(1→2)-α-D-Man-(1→2)-α-D-Man-(1→3)-[α-D-Man-(1→2)-α-D-Man-(1→3)-[α-D-Man-(1→6)]-α-D-Man-(1→6)]-β-D-Man-(1→4)-β-D-GlcNAc-(1→4)-α-D-GlcNAc-L-asparaginyl-[lysosomal protein] + N-acetyl-β-D-glucosamine + H+ | cytosol | - | F_serratus_M_contig64_17321_1 | -
2.7.8.23-RXN: 1-Carboxyvinyl carboxyphosphonate phosphorylmutase (decarboxylating) | 1-carboxyvinyl carboxyphosphonate + H+ <-> CO2 + 3-(hydroxyphosphinoyl)pyruvate | cytosol | - | F_serratus_M_contig1235_1784_1 | -
2.7.9.4-RXN: ATP:alpha-glucan, water phosphotransferase | an α-D-glucan + H2O + ATP -> [6-O-phospho-α-glucan] + AMP + phosphate + 2 H+ | cytosol | - | (F_serratus_M_contig282_9086_1) or (F_serratus_M_contig161_4054_1 and F_serratus_M_contig1625_4142_1) or (F_serratus_M_contig109_816_1) or (F_serratus_M_contig41_12662_1) | -
3-NUCLEOTID-RXN: 3'-mononucleotidase | a ribonucleoside 3'-phosphate + H2O -> a ribonucleoside + phosphate | cytosol | - | F_serratus_M_contig164_4241_1 | -
3.1.1.23-RXN: acylglycerol lipase | a 1-acyl-sn-glycerol + H2O -> glycerol + a fatty acid + H+ | cytosol | - | (F_serratus_M_contig116_1311_1 and F_serratus_M_contig4559_13817_1) or (F_serratus_M_contig1235_1786_1) or (F_serratus_M_contig221_6883_1) or (F_serratus_M_contig1905_5476_1) or (F_serratus_M_contig1412_2986_1 and F_serratus_M_contig2691_8640_1) or (F_serratus_M_contig1843_5192_1) or (F_serratus_M_contig14_2904_1 and F_serratus_M_contig71_18297_1 and F_serratus_M_contig14_2905_1) | -
3.1.1.47-RXN: 1-alkyl-2-acetyl-sn-glycero-3-phosphocholine acetohydrolase | H2O + a 2-acetyl-1-alkyl-sn-glycero-3-phosphocholine -> acetate + a 1-alkyl-2-lyso-sn-glycero-3-phosphocholine + H+ | cytosol | - | (F_serratus_M_contig904_20462_1) or (F_serratus_M_contig888_20250_1) or (F_serratus_M_contig90_20399_1) or (F_serratus_M_contig514_15078_1) | -
3.1.1.56-RXN: 4-Methylumbelliferyl-acetate acylhydrolase | 4-methylumbelliferyl acetate + H2O -> H+ + acetate + 4-methylumbelliferone | cytosol | - | (F_serratus_M_contig349_11158_1) or (F_serratus_M_contig202_6096_1) | -
3.1.13.1-RXN: Exoribonuclease II | RNase II degradation substrate mRNA + H2O -> a nucleoside 5'-monophosphate | cytosol | - | (F_serratus_M_contig1013_218_1 and F_serratus_M_contig1013_220_1 and F_serratus_M_contig1013_219_1) or (F_serratus_M_contig1013_220_1 and F_serratus_M_contig1013_219_1) | -
3.1.13.4-RXN: 2',3'-exoribonuclease | a mRNA with poly(A) tail + H2O -> an mRNA + AMP | cytosol | - | (F_serratus_M_contig91_20529_1) or (F_serratus_M_contig25_7971_1) or (F_serratus_M_contig1509_3526_1) or (F_serratus_M_contig603_16705_1) or (F_serratus_M_contig109_829_1) or (F_serratus_M_contig440_13438_1) or (F_serratus_M_contig470_14132_1) or (F_serratus_M_contig112_1112_1 and F_serratus_M_contig27_8661_1 and F_serratus_M_contig6282_17131_1) or (F_serratus_M_contig251_8012_1) or (F_serratus_M_contig576_16157_1) or (F_serratus_M_contig402_12504_1) or (F_serratus_M_contig1098_893_1) or (F_serratus_M_contig1004_145_1) or (F_serratus_M_contig1063_631_1) or (F_serratus_M_contig310_10071_1) or (F_serratus_M_contig252_8067_1) or (F_serratus_M_contig293_9489_1) or (F_serratus_M_contig2_5927_1) or (F_serratus_M_contig93_20689_1) or (F_serratus_M_contig1090_841_1 and F_serratus_M_contig233_7323_1) | -
3.1.2.22-RXN: palmitoyl-(protein) hydrolase | a palmitoylated protein + H2O -> palmitate + a protein | cytosol | - | (F_serratus_M_contig451_13712_1 and F_serratus_M_contig3318_10653_1) or (F_serratus_M_contig1843_5192_1) or (F_serratus_M_contig1109_1022_1) | -
3.4.21.102-RXN: 3.4.21.92-RXN | a protein + H2O -> 2 a peptide + 2 H+ | cytosol | - | (F_serratus_M_contig110_956_1) or (F_serratus_M_contig860_19995_1) or (F_serratus_M_contig815_19564_1) or (F_serratus_M_contig290_9384_1) or (F_serratus_M_contig290_9384_1 and F_serratus_M_contig121_1653_1) or (F_serratus_M_contig1118_1095_1) | -
RXN-14998 | a complement C5 precursor + H2O <-> a complement 5 α chain + a peptide | cytosol | - | (F_serratus_M_contig1495_3408_1 and F_serratus_M_contig3111_10098_1) or (F_serratus_M_contig1939_5621_1 and F_serratus_M_contig3579_11437_1 and F_serratus_M_contig689_17948_1 and F_serratus_M_contig131_2321_1) or (F_serratus_M_contig747_18709_1) or (F_serratus_M_contig1641_4251_1 and F_serratus_M_contig1568_3787_1) or (F_serratus_M_contig130_2259_1) | -
3.4.21.107-RXN: 3.4.21.92-RXN | H2O + a protein -> 2 a peptide + 2 H+ | cytosol | - | (F_serratus_M_contig387_12135_1) or (F_serratus_M_contig68_17821_1) | -